Integrated stress response (ISR) signaling pathway - Corynebacterium afermentans subsp. lipophilum
KEGG pathway cafe04156
Organism: Corynebacterium afermentans subsp. lipophilum (Prokaryotes > Bacteria > Actinomycetota > Corynebacterium)
Projected from a reference pathway through KEGG orthologs, so not all of it need apply to this organism.
Class: Cellular Processes > Cell growth and death

[Genes]
* CAFEL_02710: tRNA-Met [K14230]
* CAFEL_08005: tRNA-Met [K14230]
* dnaK (CAFEL_09845): Chaperone protein DnaK [K04043]
* groL1 (CAFEL_02020): 60 kDa chaperonin 1 [K04077; EC 5.6.1.7]
* groL2 (CAFEL_09570): 60 kDa chaperonin 1 [K04077; EC 5.6.1.7]
